Regulon: OGLUM02G38740 targets
Species: Oryza glumaepatula
Database: PlantRegMap
Method: promoter scan with the factor's binding motif, no further support

Genes with the motif in their promoter (507):
EPlOGLuG00000000111, EPlOGLuG00000000459, EPlOGLuG00000001244, EPlOGLuG00000001463, EPlOGLuG00000001712, EPlOGLuG00000001808, EPlOGLuG00000002268, EPlOGLuG00000002287, EPlOGLuG00000002294, EPlOGLuG00000002305, EPlOGLuG00000002747, EPlOGLuG00000002878, EPlOGLuG00000002951, EPlOGLuG00000002984, EPlOGLuG00000003514, OGLUM01G00380, OGLUM01G04240, OGLUM01G04960, OGLUM01G06120, OGLUM01G06150, OGLUM01G06270, OGLUM01G06370, OGLUM01G06610, OGLUM01G06680, OGLUM01G07640,
OGLUM01G07650, OGLUM01G08460, OGLUM01G08560, OGLUM01G08880, OGLUM01G10590, OGLUM01G10820, OGLUM01G11990, OGLUM01G12210, OGLUM01G12440, OGLUM01G13440, OGLUM01G14110, OGLUM01G14850, OGLUM01G17700, OGLUM01G18820, OGLUM01G19050, OGLUM01G19960, OGLUM01G20480, OGLUM01G20520, OGLUM01G20940, OGLUM01G21160, OGLUM01G22270, OGLUM01G23340, OGLUM01G23650, OGLUM01G23660, OGLUM01G23910,
OGLUM01G25290, OGLUM01G25330, OGLUM01G26140, OGLUM01G26170, OGLUM01G26990, OGLUM01G30280, OGLUM01G30300, OGLUM01G31070, OGLUM01G31470, OGLUM01G32980, OGLUM01G33230, OGLUM01G33760, OGLUM01G34430, OGLUM01G35150, OGLUM01G35530, OGLUM01G35990, OGLUM01G36250, OGLUM01G37360, OGLUM01G38360, OGLUM01G38910, OGLUM01G38920, OGLUM01G40020, OGLUM01G40790, OGLUM01G41450, OGLUM01G43410,
OGLUM01G45220, OGLUM01G46440, OGLUM01G47450, OGLUM01G47540, OGLUM01G47560, OGLUM01G48500, OGLUM01G48520, OGLUM01G50020, OGLUM01G50190, OGLUM02G00510, OGLUM02G00920, OGLUM02G01580, OGLUM02G02410, OGLUM02G02570, OGLUM02G03300, OGLUM02G03760, OGLUM02G03770, OGLUM02G03850, OGLUM02G05760, OGLUM02G05820, OGLUM02G05980, OGLUM02G06430, OGLUM02G06980, OGLUM02G07010, OGLUM02G07490,
OGLUM02G08220, OGLUM02G11300, OGLUM02G11910, OGLUM02G12530, OGLUM02G13990, OGLUM02G14120, OGLUM02G14540, OGLUM02G15730, OGLUM02G16550, OGLUM02G16640, OGLUM02G17230, OGLUM02G17450, OGLUM02G17700, OGLUM02G18280, OGLUM02G18680, OGLUM02G18690, OGLUM02G19720, OGLUM02G20040, OGLUM02G22130, OGLUM02G23470, OGLUM02G25100, OGLUM02G25310, OGLUM02G25850, OGLUM02G26370, OGLUM02G26560,
OGLUM02G26620, OGLUM02G26660, OGLUM02G26690, OGLUM02G28030, OGLUM02G28310, OGLUM02G28420, OGLUM02G29420, OGLUM02G29530, OGLUM02G29540, OGLUM02G29570, OGLUM02G30300, OGLUM02G30310, OGLUM02G30530, OGLUM02G31080, OGLUM02G32190, OGLUM02G32270, OGLUM02G33060, OGLUM02G33610, OGLUM02G35190, OGLUM02G35720, OGLUM02G35920, OGLUM02G36230, OGLUM02G36300, OGLUM02G36890, OGLUM02G36910,
OGLUM02G37230, OGLUM02G37520, OGLUM03G00770, OGLUM03G01050, OGLUM03G03170, OGLUM03G03380, OGLUM03G03570, OGLUM03G03890, OGLUM03G05490, OGLUM03G05670, OGLUM03G05890, OGLUM03G06230, OGLUM03G06250, OGLUM03G06900, OGLUM03G08220, OGLUM03G08540, OGLUM03G08640, OGLUM03G09040, OGLUM03G12100, OGLUM03G12220, OGLUM03G12230, OGLUM03G12300, OGLUM03G15020, OGLUM03G15910, OGLUM03G16660,
OGLUM03G16700, OGLUM03G19900, OGLUM03G21200, OGLUM03G21380, OGLUM03G21570, OGLUM03G22070, OGLUM03G23480, OGLUM03G23760, OGLUM03G24970, OGLUM03G26220, OGLUM03G26230, OGLUM03G26450, OGLUM03G28040, OGLUM03G28620, OGLUM03G29390, OGLUM03G29570, OGLUM03G29710, OGLUM03G30910, OGLUM03G30970, OGLUM03G31370, OGLUM03G31380, OGLUM03G33640, OGLUM03G34180, OGLUM03G34500, OGLUM03G37380,
OGLUM03G37650, OGLUM03G38300, OGLUM03G38690, OGLUM03G39660, OGLUM03G40320, OGLUM03G40640, OGLUM03G41730, OGLUM03G41740, OGLUM04G00360, OGLUM04G01930, OGLUM04G02990, OGLUM04G05620, OGLUM04G09840, OGLUM04G09860, OGLUM04G09960, OGLUM04G10900, OGLUM04G11420, OGLUM04G11490, OGLUM04G12480, OGLUM04G15740, OGLUM04G16390, OGLUM04G17190, OGLUM04G18320, OGLUM04G19070, OGLUM04G19470,
OGLUM04G19940, OGLUM04G20390, OGLUM04G20820, OGLUM04G20860, OGLUM04G22590, OGLUM04G22880, OGLUM04G23100, OGLUM04G23920, OGLUM04G24370, OGLUM04G24840, OGLUM04G25780, OGLUM04G26220, OGLUM04G26530, OGLUM04G27130, OGLUM04G27610, OGLUM04G27980, OGLUM04G28380, OGLUM04G28490, OGLUM04G28960, OGLUM04G30280, OGLUM04G30470, OGLUM05G01110, OGLUM05G01120, OGLUM05G01310, OGLUM05G02360,
OGLUM05G02720, OGLUM05G03500, OGLUM05G04360, OGLUM05G06970, OGLUM05G07890, OGLUM05G09610, OGLUM05G12600, OGLUM05G16330, OGLUM05G16420, OGLUM05G18520, OGLUM05G19760, OGLUM05G21460, OGLUM05G21700, OGLUM05G21970, OGLUM05G22440, OGLUM05G23230, OGLUM05G24260, OGLUM05G27570, OGLUM05G29170, OGLUM05G29280, OGLUM06G00520, OGLUM06G00760, OGLUM06G02090, OGLUM06G02410, OGLUM06G02420,
OGLUM06G02500, OGLUM06G03010, OGLUM06G03230, OGLUM06G03510, OGLUM06G04000, OGLUM06G04270, OGLUM06G04280, OGLUM06G04870, OGLUM06G05440, OGLUM06G05640, OGLUM06G06570, OGLUM06G07550, OGLUM06G07900, OGLUM06G08080, OGLUM06G08670, OGLUM06G08770, OGLUM06G08870, OGLUM06G09010, OGLUM06G09980, OGLUM06G10060, OGLUM06G10920, OGLUM06G10930, OGLUM06G12790, OGLUM06G14420, OGLUM06G14830,
OGLUM06G15090, OGLUM06G15570, OGLUM06G16110, OGLUM06G16230, OGLUM06G16970, OGLUM06G17110, OGLUM06G20390, OGLUM06G21130, OGLUM06G23120, OGLUM06G25370, OGLUM06G25920, OGLUM06G26070, OGLUM06G26350, OGLUM06G26580, OGLUM06G27000, OGLUM06G27010, OGLUM06G27130, OGLUM06G27340, OGLUM06G27510, OGLUM06G27590, OGLUM06G27930, OGLUM06G29550, OGLUM07G01320, OGLUM07G01330, OGLUM07G01460,
OGLUM07G01770, OGLUM07G02060, OGLUM07G02150, OGLUM07G02420, OGLUM07G02660, OGLUM07G03260, OGLUM07G04270, OGLUM07G05460, OGLUM07G06350, OGLUM07G06360, OGLUM07G06650, OGLUM07G06840, OGLUM07G07210, OGLUM07G08190, OGLUM07G09030, OGLUM07G10680, OGLUM07G11500, OGLUM07G11560, OGLUM07G11920, OGLUM07G12230, OGLUM07G13680, OGLUM07G14780, OGLUM07G16430, OGLUM07G16520, OGLUM07G17460,
OGLUM07G19950, OGLUM07G20160, OGLUM07G20320, OGLUM07G20760, OGLUM07G20900, OGLUM07G21160, OGLUM07G22150, OGLUM07G22160, OGLUM07G22230, OGLUM07G22300, OGLUM07G22570, OGLUM07G22890, OGLUM07G22950, OGLUM07G24910, OGLUM08G03210, OGLUM08G03500, OGLUM08G03510, OGLUM08G04160, OGLUM08G05480, OGLUM08G05930, OGLUM08G06660, OGLUM08G06930, OGLUM08G08660, OGLUM08G10190, OGLUM08G12030,
OGLUM08G13110, OGLUM08G13240, OGLUM08G13790, OGLUM08G14090, OGLUM08G15850, OGLUM08G16640, OGLUM08G18420, OGLUM08G22500, OGLUM08G22790, OGLUM08G23500, OGLUM08G23520, OGLUM08G24090, OGLUM09G01560, OGLUM09G03400, OGLUM09G03550, OGLUM09G03680, OGLUM09G03980, OGLUM09G04380, OGLUM09G04730, OGLUM09G05900, OGLUM09G06870, OGLUM09G08410, OGLUM09G08890, OGLUM09G09250, OGLUM09G09620,
OGLUM09G09970, OGLUM09G10540, OGLUM09G10620, OGLUM09G11960, OGLUM09G12510, OGLUM09G12930, OGLUM09G13220, OGLUM09G13710, OGLUM09G13830, OGLUM09G14820, OGLUM09G14930, OGLUM09G15020, OGLUM09G15350, OGLUM09G15540, OGLUM09G16100, OGLUM09G16330, OGLUM09G18010, OGLUM09G19370, OGLUM09G19490, OGLUM09G20430, OGLUM10G00140, OGLUM10G00550, OGLUM10G00840, OGLUM10G01510, OGLUM10G02620,
OGLUM10G03330, OGLUM10G03430, OGLUM10G06830, OGLUM10G07100, OGLUM10G07540, OGLUM10G09350, OGLUM10G10450, OGLUM10G10920, OGLUM10G10970, OGLUM10G14470, OGLUM10G15170, OGLUM10G15180, OGLUM10G16010, OGLUM10G16060, OGLUM10G16870, OGLUM10G18610, OGLUM10G18620, OGLUM10G18910, OGLUM10G18930, OGLUM10G19020, OGLUM10G19120, OGLUM11G00490, OGLUM11G01810, OGLUM11G03900, OGLUM11G04170,
OGLUM11G04830, OGLUM11G04970, OGLUM11G05140, OGLUM11G05150, OGLUM11G06270, OGLUM11G06280, OGLUM11G07590, OGLUM11G07920, OGLUM11G09910, OGLUM11G10010, OGLUM11G11450, OGLUM11G12590, OGLUM11G13280, OGLUM11G14450, OGLUM11G14510, OGLUM11G15700, OGLUM11G16100, OGLUM11G16880, OGLUM11G17110, OGLUM11G17360, OGLUM11G17810, OGLUM11G17940, OGLUM11G18180, OGLUM11G19660, OGLUM11G21220,
OGLUM11G22170, OGLUM12G00050, OGLUM12G00070, OGLUM12G01840, OGLUM12G02880, OGLUM12G03280, OGLUM12G03290, OGLUM12G03680, OGLUM12G04430, OGLUM12G07000, OGLUM12G07010, OGLUM12G07030, OGLUM12G07080, OGLUM12G07510, OGLUM12G08040, OGLUM12G10430, OGLUM12G11250, OGLUM12G11810, OGLUM12G13110, OGLUM12G13570, OGLUM12G14460, OGLUM12G14910, OGLUM12G14920, OGLUM12G15310, OGLUM12G15350,
OGLUM12G16030, OGLUM12G16230, OGLUM12G16570, OGLUM12G16660, OGLUM12G18360, OGLUM12G20420, OGLUM12G20500
